Molybdopterin biosynthesis in Comamonas piscis

Class: Cofactor biosynthesis. Proteins placed by automatic annotation (unreviewed entries).

Member: molybdopterin synthase (EC 2.8.1.12). Genes: moaE (HS961_07945, A0A7G5EFK4)
  2 [molybdopterin-synthase sulfur-carrier protein]-C-terminal-Gly-aminoethanethioate + cyclic pyranopterin phosphate + H2O = molybdopterin + 2 [molybdopterin-synthase sulfur-carrier protein]-C-terminal Gly-Gly + 2 H(+) [RHEA:26333]
Member: molybdopterin adenylyltransferase (EC 2.7.7.75). Genes: mog (HS961_17940, A0A7G5EKP0)
  molybdopterin + ATP + H(+) = adenylyl-molybdopterin + diphosphate [RHEA:31331]
Member: molybdopterin molybdotransferase (EC 2.10.1.1). Genes: HS961_07925 (A0A7G5EFK1)
  adenylyl-molybdopterin + molybdate = Mo-molybdopterin + AMP + H(+) [RHEA:35047]
Member: GTP 3',8-cyclase (EC 4.1.99.22). Genes: moaA (HS961_14320, A0A7G5EIU0)
  GTP + AH2 + S-adenosyl-L-methionine = (8S)-3',8-cyclo-7,8-dihydroguanosine 5'-triphosphate + 5'-deoxyadenosine + L-methionine + A + H(+) [RHEA:49576]
Member: cyclic pyranopterin monophosphate synthase (EC 4.6.1.17). Genes: moaC (HS961_03795, A0A7G5EDF1)
  (8S)-3',8-cyclo-7,8-dihydroguanosine 5'-triphosphate = cyclic pyranopterin phosphate + diphosphate [RHEA:49580]
